Organism: Cucumis melo
Source: MuskmelonCyc enzyme list, placed on PMN pathways by enzyme name (computationally predicted pathway/genome database)

Steps:
1. 2 L-arginine + 3 NADPH + H+ + 4 dioxygen => 2 L-citrulline + 2 nitric oxide + 3 NADP+ + 4 H2O (EC 1.14.13.39)
   enzyme: nitric oxide synthase, encoded by MELO3C005439.2, MELO3C011684.2, MELO3C014660.2
   follows step 3
2. L-aspartate + L-citrulline + ATP => H+ + L-arginino-succinate + diphosphate + AMP (EC 6.3.4.5)
   enzyme: argininosuccinate synthase, encoded by MELO3C026229.2, MELO3C002352.2
3. L-arginino-succinate => L-arginine + fumarate (EC 4.3.2.1)
   enzyme: argininosuccinate lyase, encoded by MELO3C011085.2, MELO3C003523.2

Genes (7): MELO3C005439.2, MELO3C011684.2, MELO3C014660.2, MELO3C026229.2, MELO3C002352.2, MELO3C011085.2, MELO3C003523.2

The pathway described above is: nitric oxide biosynthesis II (mammals)

Identifier: PWY-4983
Synonyms: L-citrulline-NO cycle; L-citrulline-nitric oxide cycle
Pathway class: L-arginine Degradation; Nitric Oxide Biosynthesis; L-arginine Biosynthesis
Evidence in the reference record: computational

Summary (from the reference record of this pathway):
General background: The metabolism of L-arginine comprises various pathways that overlap and interconnect with each other such as the arginine biosynthesis II (acetyl cycle), urea cycle and the citrulline-nitric oxide cycle (this pathway). Nitric oxide (NO), the main product of this cycle, has been established for some time as a unique type of biological messenger in animal cells [PMID 17513437]. Moreover, also plants have been shown to produce NO in a variety of biochemical and chemical processes. NO has been reported to play an important role in signal transduction pathways and is included in such vital physiological responses as modulation of hormonal, wounding and defense responses, and regulation of cell death [PMID 11286923] [PMID 15231269]. About the pathway: The biosynthesis of NO in both plants and animals is primarily catalyzed by nitric oxide synthase (NOS). The debate whether or not NOS exists and operates in plants is ongoing. However, a nitric oxide synthase (AtNOS1) producing NO while converting L-arginine to citrulline has been identified and partially characterized in Arabidopsis thaliana [PMID 14526079]. Nevertheless, the controversies about the enzyme [PMID 17030145] demands further investigation to shed light on biosynthesis and regulation of NO production in plants. Argininosuccinate synthetase (ASS, EC 6.3.4.5) catalyses the condensation of citrulline and aspartate to form argininosuccinate, the immediate precursor of arginine. This enzyme has not yet been identified in Arabidopsis thaliana but the presence of argininosuccinate in Arabidopsis substantiates the existence of the reaction. The final step, the reversible conversion of argininosuccinate to arginate and fumarate catalyzed by the argininosuccinate lyase has been demonstrated in Arabidopsis; the enzyme was partially purified and characterized from Arabidopsis leaves [PMID 17651442]. This enzyme, together with argininosuccinate synthetase is also constituent of the arginine biosynthesis and the urea cycle indicating the complex regulation of these pathways in plants.
